A KEGG organism pathway
Organism: Acipenser ruthenus (sterlet) (Eukaryotes > Animals > Fishes > other Actinopterygii)
Projected from a reference pathway through KEGG orthologs, so not all of it need apply to this organism.

Genes
  117401810: large subunit 5.8S ribosomal RNA [K01986]
  117427216: 5.8S ribosomal RNA [K01986]
  mrpl10 (117433507): large subunit ribosomal protein L10 [K02864]
  117394819: 60S ribosomal protein L10a [K02865]
  117968101: 60S ribosomal protein L11-like [K02868]
  117968635: 60S ribosomal protein L11 [K02868]
  117424232: large subunit ribosomal protein L13e [K02873]
  rpl13 (117425299): large subunit ribosomal protein L13e [K02873]
  mrpl15 (117394373): large subunit ribosomal protein L15 [K02876]
  117405399: 39S ribosomal protein L16, mitochondrial-like [K02878]
  rpl18 (117410190): large subunit ribosomal protein L18e [K02883]
  mrpl19 (117403338): large subunit ribosomal protein L19 [K02884]
  mrpl2 (117411486): large subunit ribosomal protein L2 [K02886]
  117970433: large subunit ribosomal protein L20 [K02887]
  117425307: 60S ribosomal protein L22 [K02891]
  117962306: 60S ribosomal protein L22-like [K02891]
  117430399: 60S ribosomal protein L23a [K02893]
  117434681: 60S ribosomal protein L23 [K02894]
  117407531: 60S ribosomal protein L24 [K02896]
  117431440: 60S ribosomal protein L26 [K02898]
  mrpl27 (117423591): large subunit ribosomal protein L27 [K02899]
  117432195: 60S ribosomal protein L27a [K02900]
  mrpl3 (117399583): large subunit ribosomal protein L3 [K02906]
  117407503: 39S ribosomal protein L30, mitochondrial-like [K02907]
  117399871: large subunit ribosomal protein L30e [K02908]
  rpl30 (117435722): large subunit ribosomal protein L30e [K02908]
  117970942: 39S ribosomal protein L32, mitochondrial-like [K02911]
  117963490: 60S ribosomal protein L32 [K02912]
  117966400: 39S ribosomal protein L34, mitochondrial-like [K02914]
  117420967: 60S ribosomal protein L34-like [K02915]
  rpl35a (117417408): large subunit ribosomal protein L35Ae [K02917]
  117423179: large subunit ribosomal protein L35Ae [K02917]
  117966199: 60S ribosomal protein L36 [K02920]
  117420864: 60S ribosomal protein L37 [K02922]
  rpl38 (117424264): large subunit ribosomal protein L38e [K02923]
  rpl3 (117431035): large subunit ribosomal protein L3e [K02925]
  117402369: large subunit ribosomal protein L4 [K02926]
  mrpl4 (117410542): large subunit ribosomal protein L4 [K02926]
  117401241: ubiquitin-60S ribosomal protein L40 [K02927]
  117428916: ubiquitin-60S ribosomal protein L40 isoform X1 [K02927]
  rpl36a (117430391): large subunit ribosomal protein L44e [K02929]
  117411253: 60S ribosomal protein L5 [K02932]
  117417200: 60S ribosomal protein L5 [K02932]
  117423178: large subunit ribosomal protein L7/L12 [K02935]
  mrpl12 (117424724): large subunit ribosomal protein L7/L12 [K02935]
  117964678: 60S ribosomal protein L7a [K02936]
  117405255: large subunit ribosomal protein L8e [K02938]
  rpl8 (117406603): large subunit ribosomal protein L8e [K02938]
  mrpl9 (117395625): large subunit ribosomal protein L9 [K02939]
  117409674: large subunit ribosomal protein L9e [K02940]
  rpl9 (117420695): large subunit ribosomal protein L9e [K02940]
  117972065: 60S acidic ribosomal protein P1-like [K02942]
  117972066: 60S acidic ribosomal protein P1-like [K02942]
  mrps10 (117402467): small subunit ribosomal protein S10 [K02946]
  117411509: small subunit ribosomal protein S10 [K02946]
  117426945: 40S ribosomal protein S10 [K02947]
  117402846: small subunit ribosomal protein S11e [K02949]
  117424314: 28S ribosomal protein S12, mitochondrial-like [K02950]
  117435115: 40S ribosomal protein S13 [K02953]
  mrps14 (117400496): small subunit ribosomal protein S14 [K02954]
  117416473: small subunit ribosomal protein S14 [K02954]
  rps14 (117431329): small subunit ribosomal protein S14e [K02955]
  117417963: 40S ribosomal protein S15a [K02957]
  117963816: 28S ribosomal protein S16, mitochondrial-like [K02959]
  117415030: small subunit ribosomal protein S16e [K02960]
  rps16 (117419469): small subunit ribosomal protein S16e [K02960]
  117409487: small subunit ribosomal protein S18 [K02963]
  mrps18a (117410827): small subunit ribosomal protein S18 [K02963]
  117962723: small subunit ribosomal protein S18 [K02963]
  rps18 (117433761): small subunit ribosomal protein S18e [K02964]
  117964790: small subunit ribosomal protein S18e [K02964]
  rps20 (117394245): small subunit ribosomal protein S20e [K02969]
  117399969: small subunit ribosomal protein S20e [K02969]
  117412073: small subunit ribosomal protein S23e [K02973]
  rps23 (117964049): small subunit ribosomal protein S23e [K02973]
  117414794: 40S ribosomal protein S24 isoform X1 [K02974]
  117402620: ubiquitin-40S ribosomal protein S27a [K02977]
  rps27a (117410763): ubiquitin-40S ribosomal protein S27a [K02977]
  rps28 (117401425): small subunit ribosomal protein S28e [K02979]
  117963839: 40S ribosomal protein S29 [K02980]
  117973876: small subunit ribosomal protein S30e [K02983]
  rps3a (117421173): 40S ribosomal protein S3a [K02984]
  rps3 (117405981): small subunit ribosomal protein S3e [K02985]
  117411933: 40S ribosomal protein S4 [K02987]
  117403174: small subunit ribosomal protein S5 [K02988]
  mrps5 (117410684): small subunit ribosomal protein S5 [K02988]
  117403348: small subunit ribosomal protein S7e [K02993]
  rps7 (117410501): small subunit ribosomal protein S7e [K02993]
  117401688: 40S ribosomal protein S8 [K02995]
  117966800: 40S ribosomal protein S9 [K02997]
  117412875: receptor of activated protein C kinase 1 [K14753]
  117431077: receptor of activated protein C kinase 1 [K14753]
  117964135: receptor of activated protein C kinase 1-like [K14753]
  117973630: receptor of activated protein C kinase 1 [K14753]
  117423087: peptidyl-tRNA hydrolase ICT1, mitochondrial-like isoform X1 [K15033; EC 3.1.1.29]
  117423628: peptidyl-tRNA hydrolase ICT1, mitochondrial-like [K15033; EC 3.1.1.29]
  117423779: peptidyl-tRNA hydrolase ICT1, mitochondrial-like [K15033; EC 3.1.1.29]
  117970429: aurora kinase A-interacting protein-like [K16830]
  117970434: aurora kinase A-interacting protein-like [K16830]
  mrps25 (117411732): small subunit ribosomal protein S25 [K17404]
  mrps26 (117421455): small subunit ribosomal protein S26 [K17405]
  117395641: 28S ribosomal protein S29, mitochondrial [K17408]
  117965167: 28S ribosomal protein S29, mitochondrial-like [K17408]
  mrps31 (117406929): small subunit ribosomal protein S31 [K17410]
  mrps34 (117431538): small subunit ribosomal protein S34 [K17412]
  mrps35 (117419548): small subunit ribosomal protein S35 [K17413]
  117404020: 28S ribosomal protein S36, mitochondrial isoform X2 [K17414]
  117405741: large subunit ribosomal protein L37 [K17418]
  mrpl37 (117416911): large subunit ribosomal protein L37 [K17418]
  117423458: 39S ribosomal protein L38, mitochondrial-like [K17419]
  mrpl43 (117415466): large subunit ribosomal protein L43 [K17424]
  117417938: large subunit ribosomal protein L43 [K17424]
  mrpl51 (117425279): large subunit ribosomal protein L51 [K17432]
  mrpl52 (117398809): large subunit ribosomal protein L52 [K17433]
  117413809: 39S ribosomal protein L55, mitochondrial [K17436]
  ptcd3 (117420974): LOW QUALITY PROTEIN: pentatricopeptide repeat domain-containing protein 3, mitochondrial [K17659]

This pathway is Ribosome - Acipenser ruthenus (sterlet).
KEGG pathway arut03010
Class: Genetic Information Processing > Translation
